Pathway: Fanconi anemia pathway - Phodopus roborovskii (desert hamster)
KEGG pathway prob03460
Organism: Phodopus roborovskii (desert hamster) (Eukaryotes > Animals > Mammals > Rodents)
The steps and any description are KEGG's general ones. This genome's genes are matched to them by orthology.
Class: Genetic Information Processing > Replication and repair

The Fanconi anemia pathway is required for the efficient repair of damaged DNA, especially interstrand cross-links (ICLs). DNA ICL is directly recognized by FANCM and associated proteins, that recruit the FA core complex. The FA core complex monoubiquitinates FANCD2 and FANCI. The monoubiquitinated FANCD2/FANCI becomes an active form and interacts with a series of DNA repair proteins and facilitates downstream repair pathways. Fanconi anemia is caused by mutations in one of at least 13 FA genes and is characterized by congenital growth abnormalities, bone marrow failure and cancer predisposition.

## Interactions and regulation (reference wiring, genes placed by orthology)
Key: -> activation, -| inhibition, => induced expression, =| repressed expression, --- binding, -+- dissociation, ..> indirect effect, -/- lost interaction, ... state change.
The complex of Atrip + Atr phosphorylates Fancm, Fanca, Fancg and Fanci
Fancm --- Faap24; Cenps/Cenpx
Faap24 --- Telo2
Telo2 -> Atr
Atr phosphorylates Brca1
the complex of Usp1 + Wdr48 -| Fancl
The complex of Fancm + Fancg + Fancl + Faap100 + Fanca + Fancb + Ube2t + Cenps/Cenpx + Fancc + Faap24 + Hes1/127226887 [HES1] + Fance + Fancf ubiquitinates Fanci and Fancd2
Fancd2 -> Brca2; Fan1/127215506 [FAN1]
Brca2 -> Rad51
Fan1/127215506 [FAN1] -> the complex of Mlh1 + Pms2
the complex of Blm + Rmi1 + Rmi2/127231156 [RMI2] + Top3a/Top3b --- Fancm; Rpa1 group (Rpa1, Rpa2, Rpa3, Rpa4)
Brip1 --- the complex of Palb2 + Brca2
Brip1 -> the complex of Mlh1 + Pms2
the complex of Palb2 + Brca2 -> Rad51c

## Genes
Rev3l (127215153): DNA polymerase zeta catalytic subunit [K02350; EC 2.7.7.7]
Top3a (127219186): DNA topoisomerase 3-alpha isoform X1 [K03165; EC 5.6.2.1]
Top3b (127226943): DNA topoisomerase 3-beta-1 isoform X1 [K03165; EC 5.6.2.1]
Polh (127236797): DNA polymerase eta isoform X1 [K03509; EC 2.7.7.7]
Poli (127234113): DNA polymerase iota [K03510; EC 2.7.7.7]
Polk (127221096): DNA polymerase kappa isoform X1 [K03511; EC 2.7.7.7]
Rev1 (127236702): DNA repair protein REV1 [K03515; EC 2.7.7.-]
Rad51 (127221633): DNA repair protein RAD51 [K04482]
127226887: hairy and enhancer of split 1 [K06054]
Hes1 (127227041): hairy and enhancer of split 1 [K06054]
Atr (127238359): serine/threonine-protein kinase ATR isoform X1 [K06640; EC 2.7.11.1]
Rpa1 (127218916): replication factor A1 [K07466]
Mlh1 (127235719): DNA mismatch repair protein MLH1 [K08734]
Brca2 (127237107): breast cancer 2 susceptibility protein [K08775]
Mus81 (127228697): crossover junction endonuclease MUS81 [K08991; EC 3.1.22.-]
Slx4 (127219613): structure-specific endonuclease subunit SLX4 (BTB/POZ domain-containing protein 12) [K10484]
Brca1 (127216728): breast cancer type 1 susceptibility protein [K10605; EC 2.3.2.27]
Fancl (127233862): E3 ubiquitin-protein ligase FANCL isoform X1 [K10606; EC 2.3.2.27]
Rpa2 (127225476): replication factor A2 [K10739]
Rpa3 (127216450): replication factor A3 [K10740]
Rpa4 (127218125): replication factor A4 [K10741]
Ercc4 (127219686): DNA excision repair protein ERCC-4 [K10848; EC 3.1.-.-]
Ercc1 (127239037): DNA excision repair protein ERCC-1 [K10849]
Pms2 (127237125): DNA mismatch repair protein PMS2 [K10858]
Rad51c (127225636): RAD51-like protein 2 [K10870]
Eme2 (127219536): crossover junction endonuclease EME2 [K10883]
Fanca (127234595): fanconi anemia group A protein [K10888]
Fancb (127218052): fanconi anemia group B protein [K10889]
Fancc (127229135): fanconi anemia group C protein [K10890]
Fancd2 (127236171): fanconi anemia group D2 protein [K10891]
Fance (127223910): fanconi anemia group E protein [K10892]
Fancf (127213814): fanconi anemia group F protein [K10893]
Fancg (127224580): fanconi anemia group G protein [K10894]
Fanci (127238142): fanconi anemia group I protein [K10895]
Fancm (127230632): fanconi anemia group M protein [K10896]
Palb2 (127228295): partner and localizer of BRCA2 [K10897]
Faap24 (127238654): fanconi anemia-associated protein [K10898]
Blm (127238095): recQ-like DNA helicase BLM [K10901; EC 5.6.2.4]
Atrip (127236232): ATR interacting protein [K10905]
Rmi1 (127229155): RecQ-mediated genome instability protein 1 [K10990]
Faap100 (127220299): fanconi anemia core complex 100 kDa subunit [K10993]
Telo2 (127219525): telomere length regulation protein [K11137]
Cenps (127213469): centromere protein S [K11511]
Usp1 (127224966): ubiquitin carboxyl-terminal hydrolase 1 [K11832; EC 3.4.19.12]
Ube2t (127236340): ubiquitin-conjugating enzyme E2 T [K13960; EC 2.3.2.23]
Slx1a (127228337): structure-specific endonuclease subunit SLX1 [K15078; EC 3.6.1.-]
Cenpx (127220457): centromere protein X [K15360]
Wdr48 (127235161): WD repeat-containing protein 48 [K15361]
Brip1 (127218745): LOW QUALITY PROTEIN: Fanconi anemia group J protein [K15362; EC 5.6.2.3]
127215506: LOW QUALITY PROTEIN: fanconi-associated nuclease 1-like [K15363; EC 3.1.21.-, 3.1.4.1]
Fan1 (127238008): LOW QUALITY PROTEIN: fanconi-associated nuclease 1 [K15363; EC 3.1.21.-, 3.1.4.1]
Rmi2 (127219672): RecQ-mediated genome instability protein 2 [K15365]
127231156: RecQ-mediated genome instability protein 2 [K15365]
Poln (127233670): DNA polymerase nu [K16618; EC 2.7.7.7]
